Gluconeogenesis in Fusarium gaditjirri

Class: Carbohydrate biosynthesis. Proteins placed by automatic annotation (unreviewed entries).

Member: triose-phosphate isomerase (EC 5.3.1.1). Genes: FGADI_3153 (A0A8H4TGW0)
  D-glyceraldehyde 3-phosphate = dihydroxyacetone phosphate [RHEA:18585]
Member: phosphoenolpyruvate carboxykinase (ATP) (EC 4.1.1.49). Genes: FGADI_10849 (A0A8H4WR51)
  oxaloacetate + ATP = phosphoenolpyruvate + ADP + CO2 [RHEA:18617]
Member: pyruvate carboxylase (EC 6.4.1.1). Genes: FGADI_9006 (A0A8H4WTF8)
  hydrogencarbonate + pyruvate + ATP = oxaloacetate + ADP + phosphate + H(+) [RHEA:20844]
